# Base excision repair - Debaryomyces hansenii
KEGG pathway dha03410
Organism: Debaryomyces hansenii (Eukaryotes > Fungi > Ascomycetes > Pichiomycetes)
Genes are placed on KEGG's reference pathway by orthology. The organism may not use every step.
Class: Genetic Information Processing > Replication and repair

Genes
* DEHA2G16324g: DEHA2G16324p [K03660; EC 3.2.2.-, 4.2.99.18]
* DEHA2F04180g: DEHA2F04180p [K10773; EC 3.2.2.-, 4.2.99.18]
* DEHA2D01650g: DEHA2D01650p [K03648; EC 3.2.2.27]
* DEHA2F17270g: DEHA2F17270p [K20813; EC 3.2.2.29]
* DEHA2F13838g: DEHA2F13838p [K10771; EC 3.1.11.2]
* DEHA2G01584g: DEHA2G01584p [K10862; EC 3.1.4.-]
* DEHA2F20284g: DEHA2F20284p [K10863; EC 3.6.1.70, 3.6.1.71, 3.6.1.72]
* DEHA2F12628g: DEHA2F12628p [K02332; EC 2.7.7.7]
* DEHA2G22308g: DEHA2G22308p [K02327; EC 2.7.7.7]
* DEHA2G20350g: DEHA2G20350p [K02328]
* DEHA2E06930g: DEHA2E06930p [K03504]
* DEHA2E22000g: DEHA2E22000p [K02324; EC 2.7.7.7]
* DEHA2E02838g: DEHA2E02838p [K02325; EC 2.7.7.7]
* DEHA2G08756g: DEHA2G08756p [K02326; EC 2.7.7.7]
* DEHA2B06820g: DEHA2B06820p [K03506; EC 2.7.7.7]
* DEHA2D17842g: DEHA2D17842p [K04802]
* DEHA2C15994g: DEHA2C15994p [K10754]
* DEHA2A13574g: DEHA2A13574p [K10755]
* DEHA2F16016g: DEHA2F16016p [K10755]
* DEHA2D18722g: DEHA2D18722p [K10756]
* DEHA2E22286g: DEHA2E22286p [K10756]
* DEHA2F13882g: DEHA2F13882p [K04799; EC 3.1.-.-]
* DEHA2A08602g: DEHA2A08602p [K10747; EC 6.5.1.1, 6.5.1.6, 6.5.1.7]
* DEHA2F12034g: DEHA2F12034p [K10563; EC 3.2.2.23, 4.2.99.18]
* DEHA2A00418g: DEHA2A00418p [K01247; EC 3.2.2.21]
* DEHA2D03564g: DEHA2D03564p [K01247; EC 3.2.2.21]
